Phenylacetate degradation in Anaerotruncus massiliensis (ex Liu et al. 2021)

Class: Aromatic compound metabolism. Proteins placed by automatic annotation (unreviewed entries).

Member: phenylacetate--CoA ligase (EC 6.2.1.30). Genes: D4A47_05830 (A0A498CMS2), D4A47_05845 (A0A498CQC5)
  2-phenylacetate + ATP + CoA = phenylacetyl-CoA + AMP + diphosphate [RHEA:20956]
